Ectoine biosynthesis in Caenispirillum salinarum AK4

Class: Amine and polyamine biosynthesis. Proteins placed by automatic annotation (unreviewed entries).

Sub-pathway: L-ectoine from L-aspartate 4-semialdehyde
Step 1 of 3: diaminobutyrate--2-oxoglutarate transaminase (EC 2.6.1.76). Genes: C882_1409 (K9HAF5)
  L-2,4-diaminobutanoate + 2-oxoglutarate = L-aspartate 4-semialdehyde + L-glutamate [RHEA:11160]
Step 2 of 3: diaminobutyrate acetyltransferase (EC 2.3.1.178). Genes: ectA (C882_1804, K9GQ72), ectA (C882_1410, K9GS37)
  L-2,4-diaminobutanoate + acetyl-CoA = (2S)-4-acetamido-2-aminobutanoate + CoA + H(+) [RHEA:16901]
Step 3 of 3: ectoine synthase (EC 4.2.1.108). Genes: ectC (C882_1408, K9GQZ2)
  (2S)-4-acetamido-2-aminobutanoate = L-ectoine + H2O [RHEA:17281]
